Organism: Sulfitobacter donghicola DSW-25 = KCTC 12864 = JCM 14565. Proteins placed by automatic annotation (unreviewed entries).

Sub-pathway: L-serine from 3-phospho-D-glycerate
Step 1 of 3: phosphoglycerate dehydrogenase (EC 1.1.1.95); 2-oxoglutarate reductase (EC 1.1.1.399). Genes: DSW25_01385 (A0A073IJW7)
  (2R)-3-phosphoglycerate + NAD(+) = 3-phosphooxypyruvate + NADH + H(+) [RHEA:12641]
  (R)-2-hydroxyglutarate + NAD(+) = 2-oxoglutarate + NADH + H(+) [RHEA:49612]
Step 2 of 3: phosphoserine transaminase (EC 2.6.1.52). Genes: DSW25_01380 (A0A073IYY4)
  O-phospho-L-serine + 2-oxoglutarate = 3-phosphooxypyruvate + L-glutamate [RHEA:14329]
Step 3 of 3: phosphoserine phosphatase (EC 3.1.3.3). Genes: DSW25_01375 (A0A073IM83)
  O-phospho-D-serine + H2O = D-serine + phosphate [RHEA:24873]
  O-phospho-L-serine + H2O = L-serine + phosphate [RHEA:21208]

Pathway: L-serine biosynthesis (amino-acid biosynthesis) in Sulfitobacter donghicola DSW-25 = KCTC 12864 = JCM 14565.
